Vesicle trafficking > multi-pathway trafficking regulation > vesicle tethering > HOPS/CORVET tethering complexes > HOPS-specific component VPS41/VAM2
Beta vulgaris subsp. vulgaris, MapMan bin assignment (MapMan store resource 534)

Identifier: 22.5.2.9.6
Parent bin: Vesicle trafficking > multi-pathway trafficking regulation > vesicle tethering > HOPS/CORVET tethering complexes

Genes assigned to this bin (2):
- bv_023650_okeg
- bv9_208980_dywi
